L-lysine biosynthesis via AAA pathway in Flavobacterium noncentrifugens

Class: Amino-acid biosynthesis. Proteins placed by automatic annotation (unreviewed entries).

Sub-pathway: L-lysine from L-alpha-aminoadipate (fungal route)
Step 3 of 3: saccharopine dehydrogenase (NAD(+), L-lysine-forming) (EC 1.5.1.7). Genes: SAMN04487935_1692 (A0A1G8W8E0)
  L-saccharopine + NAD(+) + H2O = L-lysine + 2-oxoglutarate + NADH + H(+) [RHEA:12440]
